AGORA2 Paeniclostridium sordellii MGYG HGUT 00157, a genome-scale metabolic model of Paeniclostridium sordellii MGYG HGUT 00157: subsystems with one or two reactions
Reactions are grouped by the subsystem they have in other AGORA2 strains.

Benzoate degradation
- Coenzyme A + 3-Oxoadipyl-CoA => Acetyl-CoA + Succinyl-CoA in the cytoplasm. 3-oxoadipyl-CoA thiolase (EC 2.3.1.174), no gene assigned.

Tyrosine metabolism
- 5-Carboxy-2-oxohept-3-enedioate + proton => 2-Hydroxyhepta-2-4-dienedioate + Carbon dioxide in the cytoplasm. 5 carboxy 2 oxohept 3 enedioate decarboxylation (EC 4.1.1.68), encoded by Paeniclostridium_sordellii_MGYG_HGUT_00157__.RAST.CDS.3129.
- 2-Oxoglutarate + L-tyrosine <=> 3-(4-hydroxyphenyl)pyruvate + L-glutamate in the cytoplasm. Tyrosine Transaminase (EC 2.6.1.1, 2.6.1.5, 2.6.1.57, 2.6.1.9), encoded by Paeniclostridium_sordellii_MGYG_HGUT_00157__.RAST.CDS.2780 or Paeniclostridium_sordellii_MGYG_HGUT_00157__.RAST.CDS.1827 or Paeniclostridium_sordellii_MGYG_HGUT_00157__.RAST.CDS.220 or Paeniclostridium_sordellii_MGYG_HGUT_00157__.RAST.CDS.3208 or Paeniclostridium_sordellii_MGYG_HGUT_00157__.RAST.CDS.1035 or Paeniclostridium_sordellii_MGYG_HGUT_00157__.RAST.CDS.1055 or Paeniclostridium_sordellii_MGYG_HGUT_00157__.RAST.CDS.1618 or Paeniclostridium_sordellii_MGYG_HGUT_00157__.RAST.CDS.1418 or Paeniclostridium_sordellii_MGYG_HGUT_00157__.RAST.CDS.735 or Paeniclostridium_sordellii_MGYG_HGUT_00157__.RAST.CDS.220 or (Paeniclostridium_sordellii_MGYG_HGUT_00157__.RAST.CDS.1370 and unknown gene).

Pentose and glucuronate interconversions
- L-arabinitol + Nicotinamide adenine dinucleotide phosphate <=> L-arabinose + proton + Nicotinamide adenine dinucleotide phosphate - reduced in the cytoplasm. L-arabinitol:NADP oxidoreductase (EC 1.1.1.21), encoded by Paeniclostridium_sordellii_MGYG_HGUT_00157__.RAST.CDS.2161 or Paeniclostridium_sordellii_MGYG_HGUT_00157__.RAST.CDS.2243.
- Water + 2 Nicotinamide adenine dinucleotide + UDPglucose <=> 3 proton + 2 Nicotinamide adenine dinucleotide - reduced + UDP-D-glucuronate in the cytoplasm. UDPglucoseNAD+ oxidoreductase (EC 1.1.1.22), no gene assigned.

Tryptophan metabolism
- 2 Acetyl-CoA <=> Acetoacetyl-CoA + Coenzyme A in the cytoplasm. Acetyl Coenzyme A C-Acetyltransferase (EC 2.3.1.9), no gene assigned.
- Water + L-tryptophan => Indole + Ammonium + Pyruvate in the cytoplasm. Tryptophanase (L-tryptophan) irreversible, encoded by Paeniclostridium_sordellii_MGYG_HGUT_00157__.RAST.CDS.321.

Fatty acid oxidation
- acyl carrier protein + Acetyl-CoA <=> Acetyl-ACP + Coenzyme A in the cytoplasm. Acetyl Coenzyme A Acp Transacylase (EC 2.3.1.38), encoded by Paeniclostridium_sordellii_MGYG_HGUT_00157__.RAST.CDS.46 and Paeniclostridium_sordellii_MGYG_HGUT_00157__.RAST.CDS.41.
- acyl carrier protein + Malonyl-CoA <=> Coenzyme A + Malonyl-[acyl-carrier protein] in the cytoplasm. Malonyl Coenzyme A-Acp Transacylase (EC 2.3.1.85), encoded by Paeniclostridium_sordellii_MGYG_HGUT_00157__.RAST.CDS.44.

Glutathione metabolism
- L-cysteinylglycine + Water => L-cysteine + Glycine in the cytoplasm. Alanyl Aminopeptidase (Cys-Gly) (EC 3.4.11.1, 3.4.11.2, 3.4.11.23, 3.4.13.-, 3.4.13.18), encoded by Paeniclostridium_sordellii_MGYG_HGUT_00157__.RAST.CDS.1116 or Paeniclostridium_sordellii_MGYG_HGUT_00157__.RAST.CDS.1723 or Paeniclostridium_sordellii_MGYG_HGUT_00157__.RAST.CDS.2442 or Paeniclostridium_sordellii_MGYG_HGUT_00157__.RAST.CDS.196 or Paeniclostridium_sordellii_MGYG_HGUT_00157__.RAST.CDS.3136 or Paeniclostridium_sordellii_MGYG_HGUT_00157__.RAST.CDS.478 or Paeniclostridium_sordellii_MGYG_HGUT_00157__.RAST.CDS.2491.
- L-cysteinylglycine + L-glutamate => Reduced glutathione + Water in the cytoplasm. Gamma-glutamyltransferase (EC 2.3.2.2), no gene assigned.

Others
- NG,NG-Dimethyl-L-arginine + Water <=> L-citrulline + Dimethylamine in the cytoplasm. NG,NG-Dimethyl-L-arginine dimethylamidohydrolase (EC 3.5.3.18), encoded by Paeniclostridium_sordellii_MGYG_HGUT_00157__.RAST.CDS.2804.
- Water + Peptide-L-methionine + Oxidized thioredoxin <=> Peptide-L-methionine (R)-S-oxide + Reduced thioredoxin in the cytoplasm. Peptide-methionine thioredoxin-disulfide S-oxidoreductase, encoded by Paeniclostridium_sordellii_MGYG_HGUT_00157__.RAST.CDS.645.

Sulfur metabolism
- 3 Oxidized ferredoxin + 3 Water + Hydrogen sulfide <=> 3 Reduced ferredoxin + 2 proton + Sulfite in the cytoplasm. Sulfite reductase (ferredoxin) (EC 1.8.7.1), encoded by Paeniclostridium_sordellii_MGYG_HGUT_00157__.RAST.CDS.2060.
- proton + Nicotinamide adenine dinucleotide phosphate - reduced + Oxidized thioredoxin <=> Nicotinamide adenine dinucleotide phosphate + Reduced thioredoxin in the cytoplasm. Thioredoxin reductase (EC 1.8.1.9), encoded by Paeniclostridium_sordellii_MGYG_HGUT_00157__.RAST.CDS.248 or Paeniclostridium_sordellii_MGYG_HGUT_00157__.RAST.CDS.2221 or Paeniclostridium_sordellii_MGYG_HGUT_00157__.RAST.CDS.1395.

tRNA Charging
- L-Glutamyl-tRNA(Glu) + proton + Nicotinamide adenine dinucleotide phosphate - reduced => L-Glutamate 1-semialdehyde + Nicotinamide adenine dinucleotide phosphate + tRNA (Glu) in the cytoplasm. glutamyl-tRNA reductase (EC 1.2.1.70), encoded by Paeniclostridium_sordellii_MGYG_HGUT_00157__.RAST.CDS.1671.
- ATP + L-glutamate + tRNA (Glu) => AMP + L-Glutamyl-tRNA(Glu) + Diphosphate in the cytoplasm. Glutamyl-tRNA synthetase (EC 6.1.1.17), encoded by Paeniclostridium_sordellii_MGYG_HGUT_00157__.RAST.CDS.519.

Tetrahydrobiopterin metabolism
- GTP + Water => 7,8-dihydroneopterin 3-triphosphate(4-) + Formate + proton in the cytoplasm. GTP Cyclohydrolase I (EC 3.5.4.16), encoded by Paeniclostridium_sordellii_MGYG_HGUT_00157__.RAST.CDS.1936.

Miscellaneous
- Carbon dioxide + Water <=> proton + Bicarbonate in the cytoplasm. Carboxylic Acid Dissociation (EC 4.2.1.1), encoded by Paeniclostridium_sordellii_MGYG_HGUT_00157__.RAST.CDS.637.

Naphthalene degradation
- 2-Methylnaphthalene + Fumarate => Naphthyl-2-methyl-succinic acid in the cytoplasm. Spore photoproduct lyase (EC 4.1.99.-), encoded by Paeniclostridium_sordellii_MGYG_HGUT_00157__.RAST.CDS.2946.

Unassigned
- proton + Oxaloacetate => Carbon dioxide + Pyruvate in the cytoplasm. Oxaloacetate Decarboxylase (EC 1.1.1.38, 1.1.1.40, 4.1.1.-, 4.1.1.3), encoded by Paeniclostridium_sordellii_MGYG_HGUT_00157__.RAST.CDS.1405 or Paeniclostridium_sordellii_MGYG_HGUT_00157__.RAST.CDS.1402 or Paeniclostridium_sordellii_MGYG_HGUT_00157__.RAST.CDS.3014.

Oxidative phosphorylation
- Water + Diphosphate => proton + 2 hydrogenphosphate in the cytoplasm. Inorganic Diphosphatase (EC 3.6.1.1), encoded by Paeniclostridium_sordellii_MGYG_HGUT_00157__.RAST.CDS.1159.

Lipoate metabolism
- ATP + Lipoate <=> lipoyl-AMP(1-) + Diphosphate in the cytoplasm. RE1944 (EC 2.3.1.65), encoded by Paeniclostridium_sordellii_MGYG_HGUT_00157__.RAST.CDS.504.

Biosynthesis of siderophore group nonribosomal peptides
- Isochorismate => Pyruvate + Salicylic acid, o-Hydroxybenzoic acid in the cytoplasm. Isochorismate pyruvate-lyase (salicylate-forming) (EC 4.1.99.-), encoded by Paeniclostridium_sordellii_MGYG_HGUT_00157__.RAST.CDS.2946.

Selenoamino acid metabolism
- ATP + Water + Selenide => AMP + hydrogenphosphate + Selenophosphate in the cytoplasm. Selenophosphate Synthase (EC 2.7.9.3), encoded by Paeniclostridium_sordellii_MGYG_HGUT_00157__.RAST.CDS.1645.

ROS detoxification
- 2 proton + 2 superoxide => Hydrogen peroxide + O2 in the cytoplasm. Superoxide Dismutase (EC 1.15.1.1), encoded by Paeniclostridium_sordellii_MGYG_HGUT_00157__.RAST.CDS.1338 or Paeniclostridium_sordellii_MGYG_HGUT_00157__.RAST.CDS.2108.
- Hydrogen peroxide + Reduced thioredoxin => 2 Water + Oxidized thioredoxin in the cytoplasm. hydrogen peroxide reductase (thioredoxin) (EC 1.11.1.7), encoded by Paeniclostridium_sordellii_MGYG_HGUT_00157__.RAST.CDS.2220 or Paeniclostridium_sordellii_MGYG_HGUT_00157__.RAST.CDS.249 or Paeniclostridium_sordellii_MGYG_HGUT_00157__.RAST.CDS.1396.